A KEGG organism pathway
Organism: Neomoorella carbonis (Prokaryotes > Bacteria > Clostridia > Neomoorella)
The steps and any description are KEGG's general ones. This genome's genes are matched to them by orthology.
Only part of this genome's gene assignments is listed here.

Genes:
  ligA (MCACP_22110): (GenBank) DNA ligase [K01972; EC 6.5.1.2]
  polA (MCACP_20210): (GenBank) DNA polymerase I [K02335; EC 2.7.7.7]
  pcrA_2 (MCACP_22120): (GenBank) ATP-dependent DNA helicase PcrA [K03657; EC 5.6.2.4]
  uvrA (MCACP_02670): excinuclease ABC subunit A [K03701]
  uvrB (MCACP_02620): excinuclease ABC subunit B [K03702]
  uvrC (MCACP_02680): excinuclease ABC subunit C [K03703]
  mfd (MCACP_01090): (GenBank) Transcription-repair-coupling factor [K03723; EC 5.6.2.4]

This pathway is Nucleotide excision repair - Neomoorella carbonis.
KEGG pathway ncj03420
Class: Genetic Information Processing > Replication and repair

Nucleotide excision repair (NER) is a mechanism to recognize and repair bulky DNA damage caused by compounds, environmental carcinogens, and exposure to UV-light. In humans hereditary defects in the NER pathway are linked to at least three diseases: xeroderma pigmentosum (XP), Cockayne syndrome (CS), and trichothiodystrophy (TTD). The repair of damaged DNA involves at least 30 polypeptides within two different sub-pathways of NER known as transcription-coupled repair (TCR-NER) and global genome repair (GGR-NER). TCR refers to the expedited repair of lesions located in the actively transcribed strand of genes by RNA polymerase II (RNAP II). In GGR-NER the first step of damage recognition involves XPC-hHR23B complex together with XPE complex (in prokaryotes, uvrAB complex). The following steps of GGR-NER and TCR-NER are similar.
